Inositol phosphate metabolism in Brettanomyces bruxellensis (part 1 of 2)
Subsystem of Dekkera_bruxellensis (Yeast-Species-GEMs, originalModels), a genome-scale metabolic model of Brettanomyces bruxellensis. It holds 191 reactions and 19 genes.

reaction | equation | compartment | EC | gene rule | PMID
r_0758: myo-inositol-1-phosphate synthase | D-glucose 6-phosphate => 1D-myo-inositol 1-phosphate | cytoplasm | 5.5.1.4 | INO1 | -
r_0757: myo-inositol 1-phosphatase | 1D-myo-inositol 1-phosphate + H2O => myo-inositol + phosphate | cytoplasm | 3.1.3.25 | INM1 | -
r_1054: triose-phosphate isomerase | dihydroxyacetone phosphate <=> glyceraldehyde 3-phosphate | cytoplasm | 5.3.1.1 | TPI1 | -
r_2454: PI synthase (1-16:0, 2-16:1), ER membrane | CDP-diacylglycerol (1-16:0, 2-16:1) + myo-inositol => H+ + CMP + 1-phosphatidyl-1D-myo-inositol (1-16:0, 2-16:1) | endoplasmic reticulum membrane | 2.7.8.11 | PIS1 | -
r_2455: PI synthase (1-16:1, 2-16:1), ER membrane | CDP-diacylglycerol (1-16:1, 2-16:1) + myo-inositol => H+ + CMP + 1-phosphatidyl-1D-myo-inositol (1-16:1, 2-16:1) | endoplasmic reticulum membrane | 2.7.8.11 | PIS1 | -
r_2456: PI synthase (1-18:0, 2-16:1), ER membrane | CDP-diacylglycerol (1-18:0, 2-16:1) + myo-inositol => H+ + CMP + 1-phosphatidyl-1D-myo-inositol (1-18:0, 2-16:1) | endoplasmic reticulum membrane | 2.7.8.11 | PIS1 | -
r_2457: PI synthase (1-18:1, 2-16:1), ER membrane | CDP-diacylglycerol (1-18:1, 2-16:1) + myo-inositol => H+ + CMP + 1-phosphatidyl-1D-myo-inositol (1-18:1, 2-16:1) | endoplasmic reticulum membrane | 2.7.8.11 | PIS1 | -
r_2458: PI synthase (1-16:0, 2-18:1), ER membrane | CDP-diacylglycerol (1-16:0, 2-18:1) + myo-inositol => H+ + CMP + 1-phosphatidyl-1D-myo-inositol (1-16:0, 2-18:1) | endoplasmic reticulum membrane | 2.7.8.11 | PIS1 | -
r_2459: PI synthase (1-16:1, 2-18:1), ER membrane | CDP-diacylglycerol (1-16:1, 2-18:1) + myo-inositol => H+ + CMP + 1-phosphatidyl-1D-myo-inositol (1-16:1, 2-18:1) | endoplasmic reticulum membrane | 2.7.8.11 | PIS1 | -
r_2460: PI synthase (1-18:0, 2-18:1), ER membrane | CDP-diacylglycerol (1-18:0, 2-18:1) + myo-inositol => H+ + CMP + 1-phosphatidyl-1D-myo-inositol (1-18:0, 2-18:1) | endoplasmic reticulum membrane | 2.7.8.11 | PIS1 | -
r_2461: PI synthase (1-18:1, 2-18:1), ER membrane | CDP-diacylglycerol (1-18:1, 2-18:1) + myo-inositol => H+ + CMP + 1-phosphatidyl-1D-myo-inositol (1-18:1, 2-18:1) | endoplasmic reticulum membrane | 2.7.8.11 | PIS1 | -
r_2828: phosphatidylinositol 4-kinase (1-16:0, 2-16:1), vacuolar membrane | 1-phosphatidyl-1D-myo-inositol (1-16:0, 2-16:1) + ATP => H+ + ADP + 1-phosphatidyl-1D-myo-inositol 4-phosphate (1-16:0, 2-16:1) | vacuolar membrane | 2.7.1.67 | LSB6 | -
r_2829: phosphatidylinositol 4-kinase (1-16:1, 2-16:1), vacuolar membrane | ATP + 1-phosphatidyl-1D-myo-inositol (1-16:1, 2-16:1) => H+ + ADP + 1-phosphatidyl-1D-myo-inositol 4-phosphate (1-16:1, 2-16:1) | vacuolar membrane | 2.7.1.67 | LSB6 | -
r_2830: phosphatidylinositol 4-kinase (1-18:0, 2-16:1), vacuolar membrane | ATP + 1-phosphatidyl-1D-myo-inositol (1-18:0, 2-16:1) => H+ + ADP + 1-phosphatidyl-1D-myo-inositol 4-phosphate (1-18:0, 2-16:1) | vacuolar membrane | 2.7.1.67 | LSB6 | -
r_2831: phosphatidylinositol 4-kinase (1-18:1, 2-16:1), vacuolar membrane | ATP + 1-phosphatidyl-1D-myo-inositol (1-18:1, 2-16:1) => H+ + ADP + 1-phosphatidyl-1D-myo-inositol 4-phosphate (1-18:1, 2-16:1) | vacuolar membrane | 2.7.1.67 | LSB6 | -
r_2832: phosphatidylinositol 4-kinase (1-16:0, 2-18:1), vacuolar membrane | ATP + 1-phosphatidyl-1D-myo-inositol (1-16:0, 2-18:1) => H+ + ADP + 1-phosphatidyl-1D-myo-inositol 4-phosphate (1-16:0, 2-18:1) | vacuolar membrane | 2.7.1.67 | LSB6 | -
r_2833: phosphatidylinositol 4-kinase (1-16:1, 2-18:1), vacuolar membrane | ATP + 1-phosphatidyl-1D-myo-inositol (1-16:1, 2-18:1) => H+ + ADP + 1-phosphatidyl-1D-myo-inositol 4-phosphate (1-16:1, 2-18:1) | vacuolar membrane | 2.7.1.67 | LSB6 | -
r_2834: phosphatidylinositol 4-kinase (1-18:0, 2-18:1), vacuolar membrane | ATP + 1-phosphatidyl-1D-myo-inositol (1-18:0, 2-18:1) => H+ + ADP + 1-phosphatidyl-1D-myo-inositol 4-phosphate (1-18:0, 2-18:1) | vacuolar membrane | 2.7.1.67 | LSB6 | -
r_2835: phosphatidylinositol 4-kinase (1-18:1, 2-18:1), vacuolar membrane | ATP + 1-phosphatidyl-1D-myo-inositol (1-18:1, 2-18:1) => H+ + ADP + 1-phosphatidyl-1D-myo-inositol 4-phosphate (1-18:1, 2-18:1) | vacuolar membrane | 2.7.1.67 | LSB6 | -
r_2844: phosphatidylinositol 4-kinase (1-16:0, 2-16:1), nucleus | ATP + 1-phosphatidyl-1D-myo-inositol (1-16:0, 2-16:1) => ADP + H+ + 1-phosphatidyl-1D-myo-inositol 4-phosphate (1-16:0, 2-16:1) | nucleus | 2.7.1.67 | PIK1 | -
r_2860: PI 4-P 5-kinase (1-16:0, 2-16:1), nucleus | ATP + 1-phosphatidyl-1D-myo-inositol 4-phosphate (1-16:0, 2-16:1) => ADP + H+ + 1-phosphatidyl-1D-myo-inositol 4,5-bisphosphate (1-16:0, 2-16:1) | nucleus | 2.7.1.68 | MSS4 | -
r_3090: PI 4,5-P2 phospholipase C (1-16:0, 2-16:1), nucleus | H2O + 1-phosphatidyl-1D-myo-inositol 4,5-bisphosphate (1-16:0, 2-16:1) => 1D-myo-inositol 1,4,5-trisphosphate + H+ + diglyceride (1-16:0, 2-16:1) | nucleus | 3.1.4.11 | PLC1 | -
r_0574: inositol-1,4,5-triphosphate 6-kinase, nucleus | 1D-myo-inositol 1,4,5-trisphosphate + ATP + H+ => 1D-myo-inositol 1,4,5,6-tetrakisphosphate + ADP | nucleus | 2.7.1.151 | ARG82 | -
r_0573: inositol-1,4,5,6- tetrakisphosphate 3-kinase, nucleus | 1D-myo-inositol 1,4,5,6-tetrakisphosphate + ATP + H+ => ADP + myo-inositol 1,3,4,5,6-pentakisphosphate | nucleus | 2.7.1.151 | ARG82 | -
r_0575: inositol-1,4,5-trisphosphate 3-kinase, nucleus | 1D-myo-inositol 1,4,5-trisphosphate + ATP + H+ => 1D-myo-inositol 1,3,4,5-tetrakisphosphate + ADP | nucleus | 2.7.1.151 | ARG82 | -
r_0572: inositol-1,3,4,5-triphosphate 6-kinase, nucleus | 1D-myo-inositol 1,3,4,5-tetrakisphosphate + ATP + H+ => ADP + myo-inositol 1,3,4,5,6-pentakisphosphate | nucleus | 2.7.1.151 | ARG82 | -
r_2845: phosphatidylinositol 4-kinase (1-16:1, 2-16:1), nucleus | ATP + 1-phosphatidyl-1D-myo-inositol (1-16:1, 2-16:1) => ADP + H+ + 1-phosphatidyl-1D-myo-inositol 4-phosphate (1-16:1, 2-16:1) | nucleus | 2.7.1.67 | PIK1 | -
r_2861: PI 4-P 5-kinase (1-16:1, 2-16:1), nucleus | ATP + 1-phosphatidyl-1D-myo-inositol 4-phosphate (1-16:1, 2-16:1) => ADP + H+ + 1-phosphatidyl-1D-myo-inositol 4,5-bisphosphate (1-16:1, 2-16:1) | nucleus | 2.7.1.68 | MSS4 | -
r_3091: PI 4,5-P2 phospholipase C (1-16:1, 2-16:1), nucleus | H2O + 1-phosphatidyl-1D-myo-inositol 4,5-bisphosphate (1-16:1, 2-16:1) => 1D-myo-inositol 1,4,5-trisphosphate + H+ + diglyceride (1-16:1, 2-16:1) | nucleus | 3.1.4.11 | PLC1 | -
r_2846: phosphatidylinositol 4-kinase (1-18:0, 2-16:1), nucleus | ATP + 1-phosphatidyl-1D-myo-inositol (1-18:0, 2-16:1) => ADP + H+ + 1-phosphatidyl-1D-myo-inositol 4-phosphate (1-18:0, 2-16:1) | nucleus | 2.7.1.67 | PIK1 | -
r_2862: PI 4-P 5-kinase (1-18:0, 2-16:1), nucleus | ATP + 1-phosphatidyl-1D-myo-inositol 4-phosphate (1-18:0, 2-16:1) => ADP + H+ + 1-phosphatidyl-1D-myo-inositol 4,5-bisphosphate (1-18:0, 2-16:1) | nucleus | 2.7.1.68 | MSS4 | -
r_3092: PI 4,5-P2 phospholipase C (1-18:0, 2-16:1), nucleus | H2O + 1-phosphatidyl-1D-myo-inositol 4,5-bisphosphate (1-18:0, 2-16:1) => 1D-myo-inositol 1,4,5-trisphosphate + H+ + diglyceride (1-18:0, 2-16:1) | nucleus | 3.1.4.11 | PLC1 | -
r_2847: phosphatidylinositol 4-kinase (1-18:1, 2-16:1), nucleus | ATP + 1-phosphatidyl-1D-myo-inositol (1-18:1, 2-16:1) => ADP + H+ + 1-phosphatidyl-1D-myo-inositol 4-phosphate (1-18:1, 2-16:1) | nucleus | 2.7.1.67 | PIK1 | -
r_2863: PI 4-P 5-kinase (1-18:1, 2-16:1), nucleus | ATP + 1-phosphatidyl-1D-myo-inositol 4-phosphate (1-18:1, 2-16:1) => ADP + H+ + 1-phosphatidyl-1D-myo-inositol 4,5-bisphosphate (1-18:1, 2-16:1) | nucleus | 2.7.1.68 | MSS4 | -
r_3093: PI 4,5-P2 phospholipase C (1-18:1, 2-16:1), nucleus | H2O + 1-phosphatidyl-1D-myo-inositol 4,5-bisphosphate (1-18:1, 2-16:1) => 1D-myo-inositol 1,4,5-trisphosphate + H+ + diglyceride (1-18:1, 2-16:1) | nucleus | 3.1.4.11 | PLC1 | -
r_2848: phosphatidylinositol 4-kinase (1-16:0, 2-18:1), nucleus | ATP + 1-phosphatidyl-1D-myo-inositol (1-16:0, 2-18:1) => ADP + H+ + 1-phosphatidyl-1D-myo-inositol 4-phosphate (1-16:0, 2-18:1) | nucleus | 2.7.1.67 | PIK1 | -
r_2864: PI 4-P 5-kinase (1-16:0, 2-18:1), nucleus | ATP + 1-phosphatidyl-1D-myo-inositol 4-phosphate (1-16:0, 2-18:1) => ADP + H+ + 1-phosphatidyl-1D-myo-inositol 4,5-bisphosphate (1-16:0, 2-18:1) | nucleus | 2.7.1.68 | MSS4 | -
r_3094: PI 4,5-P2 phospholipase C (1-16:0, 2-18:1), nucleus | H2O + 1-phosphatidyl-1D-myo-inositol 4,5-bisphosphate (1-16:0, 2-18:1) => 1D-myo-inositol 1,4,5-trisphosphate + H+ + diglyceride (1-16:0, 2-18:1) | nucleus | 3.1.4.11 | PLC1 | -
r_2849: phosphatidylinositol 4-kinase (1-16:1, 2-18:1), nucleus | ATP + 1-phosphatidyl-1D-myo-inositol (1-16:1, 2-18:1) => ADP + H+ + 1-phosphatidyl-1D-myo-inositol 4-phosphate (1-16:1, 2-18:1) | nucleus | 2.7.1.67 | PIK1 | -
r_2865: PI 4-P 5-kinase (1-16:1, 2-18:1), nucleus | ATP + 1-phosphatidyl-1D-myo-inositol 4-phosphate (1-16:1, 2-18:1) => ADP + H+ + 1-phosphatidyl-1D-myo-inositol 4,5-bisphosphate (1-16:1, 2-18:1) | nucleus | 2.7.1.68 | MSS4 | -
r_3095: PI 4,5-P2 phospholipase C (1-16:1, 2-18:1), nucleus | H2O + 1-phosphatidyl-1D-myo-inositol 4,5-bisphosphate (1-16:1, 2-18:1) => 1D-myo-inositol 1,4,5-trisphosphate + H+ + diglyceride (1-16:1, 2-18:1) | nucleus | 3.1.4.11 | PLC1 | -
r_2850: phosphatidylinositol 4-kinase (1-18:0, 2-18:1), nucleus | ATP + 1-phosphatidyl-1D-myo-inositol (1-18:0, 2-18:1) => ADP + H+ + 1-phosphatidyl-1D-myo-inositol 4-phosphate (1-18:0, 2-18:1) | nucleus | 2.7.1.67 | PIK1 | -
r_2866: PI 4-P 5-kinase (1-18:0, 2-18:1), nucleus | ATP + 1-phosphatidyl-1D-myo-inositol 4-phosphate (1-18:0, 2-18:1) => ADP + H+ + 1-phosphatidyl-1D-myo-inositol 4,5-bisphosphate (1-18:0, 2-18:1) | nucleus | 2.7.1.68 | MSS4 | -
r_3096: PI 4,5-P2 phospholipase C (1-18:0, 2-18:1), nucleus | H2O + 1-phosphatidyl-1D-myo-inositol 4,5-bisphosphate (1-18:0, 2-18:1) => 1D-myo-inositol 1,4,5-trisphosphate + H+ + diglyceride (1-18:0, 2-18:1) | nucleus | 3.1.4.11 | PLC1 | -
r_2851: phosphatidylinositol 4-kinase (1-18:1, 2-18:1), nucleus | ATP + 1-phosphatidyl-1D-myo-inositol (1-18:1, 2-18:1) => ADP + H+ + 1-phosphatidyl-1D-myo-inositol 4-phosphate (1-18:1, 2-18:1) | nucleus | 2.7.1.67 | PIK1 | -
r_2867: PI 4-P 5-kinase (1-18:1, 2-18:1), nucleus | ATP + 1-phosphatidyl-1D-myo-inositol 4-phosphate (1-18:1, 2-18:1) => ADP + H+ + 1-phosphatidyl-1D-myo-inositol 4,5-bisphosphate (1-18:1, 2-18:1) | nucleus | 2.7.1.68 | MSS4 | -
r_3097: PI 4,5-P2 phospholipase C (1-18:1, 2-18:1), nucleus | H2O + 1-phosphatidyl-1D-myo-inositol 4,5-bisphosphate (1-18:1, 2-18:1) => 1D-myo-inositol 1,4,5-trisphosphate + H+ + diglyceride (1-18:1, 2-18:1) | nucleus | 3.1.4.11 | PLC1 | -
r_2852: phosphatidylinositol 3-kinase (1-16:0, 2-16:1), vacuolar membrane | 1-phosphatidyl-1D-myo-inositol (1-16:0, 2-16:1) + ATP => H+ + ADP + 1-phosphatidyl-1D-myo-inositol 3-phosphate (1-16:0, 2-16:1) | vacuolar membrane | 2.7.1.137, 2.7.11.1 | VPS15 and VPS34 | -
r_2876: PI 3-P 5-kinase (1-16:0, 2-16:1), vacuolar membrane | ATP + 1-phosphatidyl-1D-myo-inositol 3-phosphate (1-16:0, 2-16:1) => H+ + ADP + 1-phosphatidyl-1D-myo-inositol 3,5-bisphosphate (1-16:0, 2-16:1) | vacuolar membrane | 2.7.1.150 | FAB1 | -
r_2853: phosphatidylinositol 3-kinase (1-16:1, 2-16:1), vacuolar membrane | ATP + 1-phosphatidyl-1D-myo-inositol (1-16:1, 2-16:1) => H+ + ADP + 1-phosphatidyl-1D-myo-inositol 3-phosphate (1-16:1, 2-16:1) | vacuolar membrane | 2.7.1.137, 2.7.11.1 | VPS15 and VPS34 | -
r_2877: PI 3-P 5-kinase (1-16:1, 2-16:1), vacuolar membrane | ATP + 1-phosphatidyl-1D-myo-inositol 3-phosphate (1-16:1, 2-16:1) => H+ + ADP + 1-phosphatidyl-1D-myo-inositol 3,5-bisphosphate (1-16:1, 2-16:1) | vacuolar membrane | 2.7.1.150 | FAB1 | -
r_2854: phosphatidylinositol 3-kinase (1-18:0, 2-16:1), vacuolar membrane | ATP + 1-phosphatidyl-1D-myo-inositol (1-18:0, 2-16:1) => H+ + ADP + 1-phosphatidyl-1D-myo-inositol 3-phosphate (1-18:0, 2-16:1) | vacuolar membrane | 2.7.1.137, 2.7.11.1 | VPS15 and VPS34 | -
r_2878: PI 3-P 5-kinase (1-18:0, 2-16:1), vacuolar membrane | ATP + 1-phosphatidyl-1D-myo-inositol 3-phosphate (1-18:0, 2-16:1) => H+ + ADP + 1-phosphatidyl-1D-myo-inositol 3,5-bisphosphate (1-18:0, 2-16:1) | vacuolar membrane | 2.7.1.150 | FAB1 | -
r_2855: phosphatidylinositol 3-kinase (1-18:1, 2-16:1), vacuolar membrane | ATP + 1-phosphatidyl-1D-myo-inositol (1-18:1, 2-16:1) => H+ + ADP + 1-phosphatidyl-1D-myo-inositol 3-phosphate (1-18:1, 2-16:1) | vacuolar membrane | 2.7.1.137, 2.7.11.1 | VPS15 and VPS34 | -
r_2879: PI 3-P 5-kinase (1-18:1, 2-16:1), vacuolar membrane | ATP + 1-phosphatidyl-1D-myo-inositol 3-phosphate (1-18:1, 2-16:1) => H+ + ADP + 1-phosphatidyl-1D-myo-inositol 3,5-bisphosphate (1-18:1, 2-16:1) | vacuolar membrane | 2.7.1.150 | FAB1 | -
r_2856: phosphatidylinositol 3-kinase (1-16:0, 2-18:1), vacuolar membrane | ATP + 1-phosphatidyl-1D-myo-inositol (1-16:0, 2-18:1) => H+ + ADP + 1-phosphatidyl-1D-myo-inositol 3-phosphate (1-16:0, 2-18:1) | vacuolar membrane | 2.7.1.137, 2.7.11.1 | VPS15 and VPS34 | -
r_2880: PI 3-P 5-kinase (1-16:0, 2-18:1), vacuolar membrane | ATP + 1-phosphatidyl-1D-myo-inositol 3-phosphate (1-16:0, 2-18:1) => H+ + ADP + 1-phosphatidyl-1D-myo-inositol 3,5-bisphosphate (1-16:0, 2-18:1) | vacuolar membrane | 2.7.1.150 | FAB1 | -
r_2857: phosphatidylinositol 3-kinase (1-16:1, 2-18:1), vacuolar membrane | ATP + 1-phosphatidyl-1D-myo-inositol (1-16:1, 2-18:1) => H+ + ADP + 1-phosphatidyl-1D-myo-inositol 3-phosphate (1-16:1, 2-18:1) | vacuolar membrane | 2.7.1.137, 2.7.11.1 | VPS15 and VPS34 | -
r_2881: PI 3-P 5-kinase (1-16:1, 2-18:1), vacuolar membrane | ATP + 1-phosphatidyl-1D-myo-inositol 3-phosphate (1-16:1, 2-18:1) => H+ + ADP + 1-phosphatidyl-1D-myo-inositol 3,5-bisphosphate (1-16:1, 2-18:1) | vacuolar membrane | 2.7.1.150 | FAB1 | -
r_2858: phosphatidylinositol 3-kinase (1-18:0, 2-18:1), vacuolar membrane | ATP + 1-phosphatidyl-1D-myo-inositol (1-18:0, 2-18:1) => H+ + ADP + 1-phosphatidyl-1D-myo-inositol 3-phosphate (1-18:0, 2-18:1) | vacuolar membrane | 2.7.1.137, 2.7.11.1 | VPS15 and VPS34 | -
r_2882: PI 3-P 5-kinase (1-18:0, 2-18:1), vacuolar membrane | ATP + 1-phosphatidyl-1D-myo-inositol 3-phosphate (1-18:0, 2-18:1) => H+ + ADP + 1-phosphatidyl-1D-myo-inositol 3,5-bisphosphate (1-18:0, 2-18:1) | vacuolar membrane | 2.7.1.150 | FAB1 | -
r_2859: phosphatidylinositol 3-kinase (1-18:1, 2-18:1), vacuolar membrane | ATP + 1-phosphatidyl-1D-myo-inositol (1-18:1, 2-18:1) => H+ + ADP + 1-phosphatidyl-1D-myo-inositol 3-phosphate (1-18:1, 2-18:1) | vacuolar membrane | 2.7.1.137, 2.7.11.1 | VPS15 and VPS34 | -
r_2883: PI 3-P 5-kinase (1-18:1, 2-18:1), vacuolar membrane | ATP + 1-phosphatidyl-1D-myo-inositol 3-phosphate (1-18:1, 2-18:1) => H+ + ADP + 1-phosphatidyl-1D-myo-inositol 3,5-bisphosphate (1-18:1, 2-18:1) | vacuolar membrane | 2.7.1.150 | FAB1 | -
r_3082: PI 4,5-P2 phospholipase C (1-16:0, 2-16:1), cytoplasm | H2O + 1-phosphatidyl-1D-myo-inositol 4,5-bisphosphate (1-16:0, 2-16:1) => H+ + diglyceride (1-16:0, 2-16:1) + 1D-myo-inositol 1,4,5-trisphosphate | cytoplasm | 3.1.4.11 | PLC1 | -
r_3083: PI 4,5-P2 phospholipase C (1-16:1, 2-16:1), cytoplasm | H2O + 1-phosphatidyl-1D-myo-inositol 4,5-bisphosphate (1-16:1, 2-16:1) => H+ + 1D-myo-inositol 1,4,5-trisphosphate + diglyceride (1-16:1, 2-16:1) | cytoplasm | 3.1.4.11 | PLC1 | -
r_3084: PI 4,5-P2 phospholipase C (1-18:0, 2-16:1), cytoplasm | H2O + 1-phosphatidyl-1D-myo-inositol 4,5-bisphosphate (1-18:0, 2-16:1) => H+ + 1D-myo-inositol 1,4,5-trisphosphate + diglyceride (1-18:0, 2-16:1) | cytoplasm | 3.1.4.11 | PLC1 | -
r_3085: PI 4,5-P2 phospholipase C (1-18:1, 2-16:1), cytoplasm | H2O + 1-phosphatidyl-1D-myo-inositol 4,5-bisphosphate (1-18:1, 2-16:1) => H+ + 1D-myo-inositol 1,4,5-trisphosphate + diglyceride (1-18:1, 2-16:1) | cytoplasm | 3.1.4.11 | PLC1 | -
r_3086: PI 4,5-P2 phospholipase C (1-16:0, 2-18:1), cytoplasm | H2O + 1-phosphatidyl-1D-myo-inositol 4,5-bisphosphate (1-16:0, 2-18:1) => H+ + 1D-myo-inositol 1,4,5-trisphosphate + diglyceride (1-16:0, 2-18:1) | cytoplasm | 3.1.4.11 | PLC1 | -
r_3087: PI 4,5-P2 phospholipase C (1-16:1, 2-18:1), cytoplasm | H2O + 1-phosphatidyl-1D-myo-inositol 4,5-bisphosphate (1-16:1, 2-18:1) => H+ + 1D-myo-inositol 1,4,5-trisphosphate + diglyceride (1-16:1, 2-18:1) | cytoplasm | 3.1.4.11 | PLC1 | -
r_3088: PI 4,5-P2 phospholipase C (1-18:0, 2-18:1), cytoplasm | H2O + 1-phosphatidyl-1D-myo-inositol 4,5-bisphosphate (1-18:0, 2-18:1) => H+ + 1D-myo-inositol 1,4,5-trisphosphate + diglyceride (1-18:0, 2-18:1) | cytoplasm | 3.1.4.11 | PLC1 | -
r_3089: PI 4,5-P2 phospholipase C (1-18:1, 2-18:1), cytoplasm | H2O + 1-phosphatidyl-1D-myo-inositol 4,5-bisphosphate (1-18:1, 2-18:1) => H+ + 1D-myo-inositol 1,4,5-trisphosphate + diglyceride (1-18:1, 2-18:1) | cytoplasm | 3.1.4.11 | PLC1 | -
r_3128: PI 3-P phosphatase (1-16:0, 2-16:1), ER membrane | H2O + 1-phosphatidyl-1D-myo-inositol 3-phosphate (1-16:0, 2-16:1) => phosphate + 1-phosphatidyl-1D-myo-inositol (1-16:0, 2-16:1) | endoplasmic reticulum membrane | 3.1.3.- | SAC1 | -
r_3129: PI 3-P phosphatase (1-16:1, 2-16:1), ER membrane | H2O + 1-phosphatidyl-1D-myo-inositol 3-phosphate (1-16:1, 2-16:1) => phosphate + 1-phosphatidyl-1D-myo-inositol (1-16:1, 2-16:1) | endoplasmic reticulum membrane | 3.1.3.- | SAC1 | -
r_3130: PI 3-P phosphatase (1-18:0, 2-16:1), ER membrane | H2O + 1-phosphatidyl-1D-myo-inositol 3-phosphate (1-18:0, 2-16:1) => phosphate + 1-phosphatidyl-1D-myo-inositol (1-18:0, 2-16:1) | endoplasmic reticulum membrane | 3.1.3.- | SAC1 | -
r_3131: PI 3-P phosphatase (1-18:1, 2-16:1), ER membrane | H2O + 1-phosphatidyl-1D-myo-inositol 3-phosphate (1-18:1, 2-16:1) => phosphate + 1-phosphatidyl-1D-myo-inositol (1-18:1, 2-16:1) | endoplasmic reticulum membrane | 3.1.3.- | SAC1 | -
r_3132: PI 3-P phosphatase (1-16:0, 2-18:1), ER membrane | H2O + 1-phosphatidyl-1D-myo-inositol 3-phosphate (1-16:0, 2-18:1) => phosphate + 1-phosphatidyl-1D-myo-inositol (1-16:0, 2-18:1) | endoplasmic reticulum membrane | 3.1.3.- | SAC1 | -
r_3133: PI 3-P phosphatase (1-16:1, 2-18:1), ER membrane | H2O + 1-phosphatidyl-1D-myo-inositol 3-phosphate (1-16:1, 2-18:1) => phosphate + 1-phosphatidyl-1D-myo-inositol (1-16:1, 2-18:1) | endoplasmic reticulum membrane | 3.1.3.- | SAC1 | -
r_3134: PI 3-P phosphatase (1-18:0, 2-18:1), ER membrane | H2O + 1-phosphatidyl-1D-myo-inositol 3-phosphate (1-18:0, 2-18:1) => phosphate + 1-phosphatidyl-1D-myo-inositol (1-18:0, 2-18:1) | endoplasmic reticulum membrane | 3.1.3.- | SAC1 | -
r_3135: PI 3-P phosphatase (1-18:1, 2-18:1), ER membrane | H2O + 1-phosphatidyl-1D-myo-inositol 3-phosphate (1-18:1, 2-18:1) => phosphate + 1-phosphatidyl-1D-myo-inositol (1-18:1, 2-18:1) | endoplasmic reticulum membrane | 3.1.3.- | SAC1 | -
r_3136: PI 3-P phosphatase (1-16:0, 2-16:1), Golgi membrane | H2O + 1-phosphatidyl-1D-myo-inositol 3-phosphate (1-16:0, 2-16:1) => phosphate + 1-phosphatidyl-1D-myo-inositol (1-16:0, 2-16:1) | Golgi membrane | 3.1.3.- | SAC1 | -
r_2836: phosphatidylinositol 4-kinase (1-16:0, 2-16:1), Golgi membrane | 1-phosphatidyl-1D-myo-inositol (1-16:0, 2-16:1) + ATP => H+ + ADP + 1-phosphatidyl-1D-myo-inositol 4-phosphate (1-16:0, 2-16:1) | Golgi membrane | 2.7.1.67 | FRQ1 and PIK1 | -
r_3168: PI 4-P phosphatase (1-16:0, 2-16:1), Golgi membrane | H2O + 1-phosphatidyl-1D-myo-inositol 4-phosphate (1-16:0, 2-16:1) => phosphate + 1-phosphatidyl-1D-myo-inositol (1-16:0, 2-16:1) | Golgi membrane | 3.1.3.- | SAC1 | -
r_3137: PI 3-P phosphatase (1-16:1, 2-16:1), Golgi membrane | H2O + 1-phosphatidyl-1D-myo-inositol 3-phosphate (1-16:1, 2-16:1) => phosphate + 1-phosphatidyl-1D-myo-inositol (1-16:1, 2-16:1) | Golgi membrane | 3.1.3.- | SAC1 | -
r_2837: phosphatidylinositol 4-kinase (1-16:1, 2-16:1), Golgi membrane | ATP + 1-phosphatidyl-1D-myo-inositol (1-16:1, 2-16:1) => H+ + ADP + 1-phosphatidyl-1D-myo-inositol 4-phosphate (1-16:1, 2-16:1) | Golgi membrane | 2.7.1.67 | FRQ1 and PIK1 | -
r_3169: PI 4-P phosphatase (1-16:1, 2-16:1), Golgi membrane | H2O + 1-phosphatidyl-1D-myo-inositol 4-phosphate (1-16:1, 2-16:1) => phosphate + 1-phosphatidyl-1D-myo-inositol (1-16:1, 2-16:1) | Golgi membrane | 3.1.3.- | SAC1 | -
r_3138: PI 3-P phosphatase (1-18:0, 2-16:1), Golgi membrane | H2O + 1-phosphatidyl-1D-myo-inositol 3-phosphate (1-18:0, 2-16:1) => phosphate + 1-phosphatidyl-1D-myo-inositol (1-18:0, 2-16:1) | Golgi membrane | 3.1.3.- | SAC1 | -
r_2838: phosphatidylinositol 4-kinase (1-18:0, 2-16:1), Golgi membrane | ATP + 1-phosphatidyl-1D-myo-inositol (1-18:0, 2-16:1) => H+ + ADP + 1-phosphatidyl-1D-myo-inositol 4-phosphate (1-18:0, 2-16:1) | Golgi membrane | 2.7.1.67 | FRQ1 and PIK1 | -
r_3170: PI 4-P phosphatase (1-18:0, 2-16:1), Golgi membrane | H2O + 1-phosphatidyl-1D-myo-inositol 4-phosphate (1-18:0, 2-16:1) => phosphate + 1-phosphatidyl-1D-myo-inositol (1-18:0, 2-16:1) | Golgi membrane | 3.1.3.- | SAC1 | -
r_3139: PI 3-P phosphatase (1-18:1, 2-16:1), Golgi membrane | H2O + 1-phosphatidyl-1D-myo-inositol 3-phosphate (1-18:1, 2-16:1) => phosphate + 1-phosphatidyl-1D-myo-inositol (1-18:1, 2-16:1) | Golgi membrane | 3.1.3.- | SAC1 | -
r_2839: phosphatidylinositol 4-kinase (1-18:1, 2-16:1), Golgi membrane | ATP + 1-phosphatidyl-1D-myo-inositol (1-18:1, 2-16:1) => H+ + ADP + 1-phosphatidyl-1D-myo-inositol 4-phosphate (1-18:1, 2-16:1) | Golgi membrane | 2.7.1.67 | FRQ1 and PIK1 | -
r_3171: PI 4-P phosphatase (1-18:1, 2-16:1), Golgi membrane | H2O + 1-phosphatidyl-1D-myo-inositol 4-phosphate (1-18:1, 2-16:1) => phosphate + 1-phosphatidyl-1D-myo-inositol (1-18:1, 2-16:1) | Golgi membrane | 3.1.3.- | SAC1 | -
r_3140: PI 3-P phosphatase (1-16:0, 2-18:1), Golgi membrane | H2O + 1-phosphatidyl-1D-myo-inositol 3-phosphate (1-16:0, 2-18:1) => phosphate + 1-phosphatidyl-1D-myo-inositol (1-16:0, 2-18:1) | Golgi membrane | 3.1.3.- | SAC1 | -
r_2840: phosphatidylinositol 4-kinase (1-16:0, 2-18:1), Golgi membrane | ATP + 1-phosphatidyl-1D-myo-inositol (1-16:0, 2-18:1) => H+ + ADP + 1-phosphatidyl-1D-myo-inositol 4-phosphate (1-16:0, 2-18:1) | Golgi membrane | 2.7.1.67 | FRQ1 and PIK1 | -
r_3172: PI 4-P phosphatase (1-16:0, 2-18:1), Golgi membrane | H2O + 1-phosphatidyl-1D-myo-inositol 4-phosphate (1-16:0, 2-18:1) => phosphate + 1-phosphatidyl-1D-myo-inositol (1-16:0, 2-18:1) | Golgi membrane | 3.1.3.- | SAC1 | -
r_3141: PI 3-P phosphatase (1-16:1, 2-18:1), Golgi membrane | H2O + 1-phosphatidyl-1D-myo-inositol 3-phosphate (1-16:1, 2-18:1) => phosphate + 1-phosphatidyl-1D-myo-inositol (1-16:1, 2-18:1) | Golgi membrane | 3.1.3.- | SAC1 | -
r_2841: phosphatidylinositol 4-kinase (1-16:1, 2-18:1), Golgi membrane | ATP + 1-phosphatidyl-1D-myo-inositol (1-16:1, 2-18:1) => H+ + ADP + 1-phosphatidyl-1D-myo-inositol 4-phosphate (1-16:1, 2-18:1) | Golgi membrane | 2.7.1.67 | FRQ1 and PIK1 | -
r_3173: PI 4-P phosphatase (1-16:1, 2-18:1), Golgi membrane | H2O + 1-phosphatidyl-1D-myo-inositol 4-phosphate (1-16:1, 2-18:1) => phosphate + 1-phosphatidyl-1D-myo-inositol (1-16:1, 2-18:1) | Golgi membrane | 3.1.3.- | SAC1 | -
r_3142: PI 3-P phosphatase (1-18:0, 2-18:1), Golgi membrane | H2O + 1-phosphatidyl-1D-myo-inositol 3-phosphate (1-18:0, 2-18:1) => phosphate + 1-phosphatidyl-1D-myo-inositol (1-18:0, 2-18:1) | Golgi membrane | 3.1.3.- | SAC1 | -
r_2842: phosphatidylinositol 4-kinase (1-18:0, 2-18:1), Golgi membrane | ATP + 1-phosphatidyl-1D-myo-inositol (1-18:0, 2-18:1) => H+ + ADP + 1-phosphatidyl-1D-myo-inositol 4-phosphate (1-18:0, 2-18:1) | Golgi membrane | 2.7.1.67 | FRQ1 and PIK1 | -
r_3174: PI 4-P phosphatase (1-18:0, 2-18:1), Golgi membrane | H2O + 1-phosphatidyl-1D-myo-inositol 4-phosphate (1-18:0, 2-18:1) => phosphate + 1-phosphatidyl-1D-myo-inositol (1-18:0, 2-18:1) | Golgi membrane | 3.1.3.- | SAC1 | -